Protein modification > targeting peptide maturation > endomembrane system > SPC endoplasmic signal peptidase complex
Davidia involucrata, MapMan bin assignment (PLAZA 5.0)

Identifier: 18.11.1.1
Parent bin: Protein modification > targeting peptide maturation > endomembrane system
Child terms with annotated genes: Protein modification > targeting peptide maturation > endomembrane system > SPC endoplasmic signal peptidase complex > catalytic component SEC11 (3); Protein modification > targeting peptide maturation > endomembrane system > SPC endoplasmic signal peptidase complex > component SPCs1 (1); Protein modification > targeting peptide maturation > endomembrane system > SPC endoplasmic signal peptidase complex > component SPCs2 (3); Protein modification > targeting peptide maturation > endomembrane system > SPC endoplasmic signal peptidase complex > component SPCs3 (1)

Protein modification > targeting peptide maturation > endomembrane system > SPC endoplasmic signal peptidase complex > catalytic component SEC11 (3):
Dinv31863, Dinv36533, Dinv41517

Protein modification > targeting peptide maturation > endomembrane system > SPC endoplasmic signal peptidase complex > component SPCs1 (1):
- Dinv14827

Protein modification > targeting peptide maturation > endomembrane system > SPC endoplasmic signal peptidase complex > component SPCs2 (3):
Dinv34422 Dinv20956 Dinv20987

Protein modification > targeting peptide maturation > endomembrane system > SPC endoplasmic signal peptidase complex > component SPCs3 (1):
- Dinv40266
